MapMan bin: External stimuli response > virus > tobamovirus multiplication > small GTPase (ARL8)
Species: Ananas comosus
Database: MapMan bin assignment (PLAZA 5.0)
Identifier: 26.11.2.4
Parent bin: External stimuli response > virus > tobamovirus multiplication

Genes assigned to this bin (1):
- LOC109722878 (ADP-ribosylation factor-like protein 8a)
